LOC107435293 targets
Ziziphus jujuba, PlantRegMap

Method: promoter motif matches that lie in conserved elements or pass the FunTFBS conservation filter

Targets with a functional binding site (FunTFBS) (7):
LOC107403287, LOC107403514, LOC107405410, LOC107406326, LOC107419870, LOC107423090, LOC107433445

Targets with a motif in a conserved element (66):
LOC107406838, LOC107413249, LOC107414128, LOC107423457, LOC107413122, LOC107415321, LOC107411970, LOC107425481, LOC107423479, LOC107421361, LOC107427038, LOC107426725, LOC107412289, LOC107415239, LOC107425774, LOC107419619, LOC107425438, LOC107415429, LOC107430266, LOC107413218, LOC107434157, LOC107406849, LOC107422432, LOC107425875, LOC107430819,
LOC107425318, LOC107421016, LOC107433295, LOC107432053, LOC107412092, LOC107417598, LOC107424911, LOC107431492, LOC107412761, LOC107405384, LOC107417992, LOC107423337, LOC107424966, LOC107407514, LOC107406810, LOC107412714, LOC107431256, LOC107423107, LOC107417581, LOC107406844, LOC107430836, LOC107405515, LOC107406064, LOC107419798, LOC107424844,
LOC107431938, LOC107434004, LOC107405480, LOC107414488, LOC107426049, TRNAD-GUC, LOC107430404, LOC107416761, LOC107408954, LOC107433221, LOC107433509, LOC107421435, LOC107431222, LOC107429840, LOC107411030, LOC107427032
